Organism: Rattus norvegicus (translated from human by orthology)

Regulation collected from pathway and interaction resources:
- Gsk3b activates [this gene product] [PhosphoSite, SIGNOR, iPTMnet; PMID 30123351, 30894654, 34636991]
- Retn acts on [this gene product] [CellChatDB, Cellinker; PMID 30809105]
- Signalling regulators without a cited paper, each activates [this gene product]: A6IIB5, Cck, Mavs, Ppip5k1 [KEGG]; Adcy1 [Wang]
- Signalling regulators without a cited paper, each inhibits [this gene product]: Otud5 [KEGG]
- A0A0G2JSI8 regulates transcription of [this gene product] [HTRIdb; PMID 20610535]
- Foxp3 regulates transcription of [this gene product] [HTRIdb; PMID 20554955]
- Tal1 regulates transcription of [this gene product] [PAZAR, ReMap, DoRothEA confidence B; PMID 21795385]
- Phosphorylation at Ser309 by Gsk3b [PhosphoSite, SIGNOR; PMID 30123351]
- Binding partners, no direction known: A6JSW1 [HPRD, SPIKE; PMID 8761950, 16189514]; Actb [HINT, HPRD; PMID 33961781, 35271311, 8761950]; Actg1 [HINT, HPRD, Lit-BM-17; PMID 35271311, 8761950, 11950878]; Asah1 [Cui2007, Wang]; [this gene product] [HINT, HPRD, Lit-BM-17, MPPI; PMID 15311924, 8761950]; Cap2 [HINT, HPRD, Lit-BM-17, MPPI, SPIKE; PMID 33961781, 8761950, 16189514]; Cftr [HINT, IntAct; PMID 26618866, 29924966, 35156780]

Target: Cap1
Identifier: Q08163
Protein name: Adenylyl cyclase-associated protein 1